Tetrahydrofolate interconversion in Lepidothrix coronata

Class: One-carbon metabolism. Proteins placed by automatic annotation (unreviewed entries).

Member: glycine hydroxymethyltransferase (EC 2.1.2.1). Genes: SHMT1 (A0A6J0HYR2)
  (6R)-5,10-methylene-5,6,7,8-tetrahydrofolate + glycine + H2O = (6S)-5,6,7,8-tetrahydrofolate + L-serine [RHEA:15481]
Member: methylenetetrahydrofolate reductase (NADPH) (EC 1.5.1.53); methylenetetrahydrofolate reductase [NAD(P)H] (EC 1.5.1.20). Genes: MTHFR (A0A6J0INH6)
  (6S)-5-methyl-5,6,7,8-tetrahydrofolate + NADP(+) = (6R)-5,10-methylene-5,6,7,8-tetrahydrofolate + NADPH + H(+) [RHEA:19817]
Member: methenyltetrahydrofolate cyclohydrolase (EC 3.5.4.9); formate--tetrahydrofolate ligase (EC 6.3.4.3). Genes: MTHFD1 (A0A6J0GMD7)
  (6R)-5,10-methenyltetrahydrofolate + H2O = (6R)-10-formyltetrahydrofolate + H(+) [RHEA:23700]
  (6S)-5,6,7,8-tetrahydrofolate + formate + ATP = (6R)-10-formyltetrahydrofolate + ADP + phosphate [RHEA:20221]
Other members. Genes: MTHFD1L (A0A6J0HTG8), SHMT2 (A0A6J0J1N7)
